Pyridoxal phosphate biosynthesis: orthologous groups in bacteria and archaea

Protein families (COGs) that take part:

- PdxB (COG1052): 4-phosphoerythronate dehydrogenase; EC 1.1.1.290. Reaction: 4-phospho-D-erythronate + NAD(+) = (R)-3-hydroxy-2-oxo-4-phosphooxybutanoate + NADH + H(+). Category: Coenzyme transport and metabolism. Found in 1573 of 2296 genomes (most in Alphaproteobacteria 265, Gammaproteobacteria 254, Bacilli 133, Betaproteobacteria 131). PDB 1DXY
- dxs (COG1154): Deoxyxylulose-5-phosphate synthase; EC 2.2.1.7. Reaction: D-glyceraldehyde 3-phosphate + pyruvate + H(+) = 1-deoxy-D-xylulose 5-phosphate + CO2. Category: Coenzyme transport and metabolism. Found in 1794 of 2296 genomes (most in Gammaproteobacteria 303, Alphaproteobacteria 274, Actinomycetota 233, Bacteroidota 173). PDB 2O1S
- pdxA (COG1995): 4-hydroxy-L-threonine phosphate dehydrogenase PdxA; EC 1.1.1.262. Reaction: 4-(phosphooxy)-L-threonine + NAD(+) = 3-amino-2-oxopropyl phosphate + CO2 + NADH. Category: Coenzyme transport and metabolism. Found in 1368 of 2296 genomes (most in Gammaproteobacteria 296, Alphaproteobacteria 274, Bacteroidota 185, Betaproteobacteria 157). PDB 1PS6
- pdxJ (COG0854): Pyridoxine 5'-phosphate synthase PdxJ; EC 2.6.99.2. Reaction: 3-amino-2-oxopropyl phosphate + 1-deoxy-D-xylulose 5-phosphate = pyridoxine 5'-phosphate + phosphate + 2 H2O + H(+). Category: Coenzyme transport and metabolism. Found in 1200 of 2296 genomes (most in Gammaproteobacteria 285, Alphaproteobacteria 275, Bacteroidota 176, Betaproteobacteria 159). PDB 1HO1
- pdxK (COG2240): Pyridoxal/pyridoxine/pyridoxamine kinase; EC 2.7.1.35. Reaction: pyridoxal + ATP = pyridoxal 5'-phosphate + ADP + H(+). Category: Coenzyme transport and metabolism. Found in 542 of 2296 genomes (most in Alphaproteobacteria 131, Gammaproteobacteria 117, Actinomycetota 84, Clostridia 77). PMID:19096365;23189126. PDB 5ZW9
- pdxH (COG0259): Pyridoxine/pyridoxamine 5'-phosphate oxidase; EC 1.4.3.5. Reaction: (1) pyridoxamine 5'-phosphate + O2 + H2O = pyridoxal 5'-phosphate + H2O2 + NH4(+). (2) pyridoxine 5'-phosphate + O2 = pyridoxal 5'-phosphate + H2O2. Category: Coenzyme transport and metabolism. Found in 1183 of 2296 genomes (most in Alphaproteobacteria 279, Gammaproteobacteria 264, Actinomycetota 167, Bacteroidota 166). PDB 1CI0
- SNZ1 (COG0214): Pyridoxal 5'-phosphate synthase subunit PdxS; EC 4.3.3.6. Reaction: aldehydo-D-ribose 5-phosphate + D-glyceraldehyde 3-phosphate + L-glutamine = pyridoxal 5'-phosphate + L-glutamate + phosphate + 3 H2O + H(+). Category: Coenzyme transport and metabolism. Found in 723 of 2296 genomes (most in Actinomycetota 228, Bacilli 103, Euryarchaeota 98, Clostridia 91). PDB 2NV2
- SNZ2 (COG0311): Pyridoxal 5'-phosphate synthase subunit PdxT (glutamine amidotransferase); EC 4.3.3.6. Reaction: aldehydo-D-ribose 5-phosphate + D-glyceraldehyde 3-phosphate + L-glutamine = pyridoxal 5'-phosphate + L-glutamate + phosphate + 3 H2O + H(+). Category: Coenzyme transport and metabolism. Found in 674 of 2296 genomes (most in Actinomycetota 219, Euryarchaeota 96, Bacilli 94, Clostridia 75). PMID:18801996;24083939. PDB 2NV0
